# Protein modification > phosphorylation > protein serine/threonine phosphatase superfamily > PPP Fe-Zn-dependent phosphatase families > PPKL-class phosphatase (BSU/BSL)

Organism: Zostera marina
Source: MapMan bin assignment (PLAZA 5.0)

Genes assigned to this bin (3):
- Zosma06g14550
- Zosma05g30200
- Zosma02g25560

Identifier: 18.4.25.1.7
Parent bin: Protein modification > phosphorylation > protein serine/threonine phosphatase superfamily > PPP Fe-Zn-dependent phosphatase families
